tyrosine degradation I

Organism: Quercus suber
Source: Plant Reactome R-QSU-1119506

Inferred computationally, by protein orthology, from the curated rice pathway; names of forms and residue numbers follow that pathway's proteins.

Parent pathway: Amino acid catabolism

Steps, following the curated links (steps without a link are placed after those that make their inputs):

Step 1. Tyrosine aminotransferase
L-Tyr + 2OG => L-Glu + HPP
Takes place in: cytosol
Enzyme or catalyst: Homologues of aminotransferase / tyrosine transaminase, L-tyrosine:2-oxoglutarate transaminase activity (EC 2.6.1.5)
Where:
  L-Tyr = L-tyrosine zwitterion
  2OG = 2-oxoglutarate(2-)
  L-Glu = L-glutamate(1-)
  HPP = 3-(4-hydroxyphenyl)pyruvate
  Homologues of aminotransferase / tyrosine transaminase = any of gene-CFP56_18792, LOC112013244, gene-CFP56_68839, gene-CFP56_05844, gene-CFP56_05843, gene-CFP56_18830, gene-CFP56_18827
Followed by: step 2

Step 2. Conversion of HPP to HGTA
HPP + O2 => CO2 + HGTA
Takes place in: cytosol
Enzyme or catalyst: gene-CFP56_08951, 4-hydroxyphenylpyruvate dioxygenase activity (EC 1.13.11.27)
Where:
  HGTA = homogentisate
Followed by: step 3
Leads on, in another pathway, to: Conversion of HGTA to MPBQ (in Vitamin E biosynthesis)

Step 3. Homogentisate 1,2-dioxygenase
O2 + HGTA => 4MAA
Takes place in: cytosol
Enzyme or catalyst: gene-CFP56_14997, homogentisate 1,2-dioxygenase activity (EC 1.13.11.5)
Where:
  4MAA = 4-maleylacetoacetate
Followed by: step 4

Step 4. Maleylacetoacetate isomerase
4MAA => 4FAA
Takes place in: cytosol
Enzyme or catalyst: Homologues of glutathione S-transferase / maleylacetoacetate isomerase, maleylacetoacetate isomerase activity (EC 5.2.1.2)
Where:
  4FAA = 4-fumarylacetoacetate(2-)
  Homologues of glutathione S-transferase / maleylacetoacetate isomerase = any of LOC112021210, gene-CFP56_73063, gene-CFP56_47791, gene-CFP56_71624, gene-CFP56_14013, LOC112028645, gene-CFP56_49216
Followed by: step 5

Step 5. Fumarylacetoacetase
H2O + 4FAA => fumarate + ACA
Takes place in: mitochondrion
Enzyme or catalyst: fumarylacetoacetase, fumarylacetoacetase activity (EC 3.7.1.2)
Where:
  fumarate = fumaric acid
  ACA = acetoacetic acid
  fumarylacetoacetase = any of Homologues of fumarylacetoacetase, gene-CFP56_35953, LOC112007462
  Homologues of fumarylacetoacetase = any of gene-CFP56_35951, gene-CFP56_35953

Step 6. Tyrosine aminotransferase
L-Tyr [plastid] + 2OG [plastid stroma] => L-Glu [plastid stroma] + p-hydroxyphenylpyruvate [plastid]
Enzyme or catalyst: Homologues of transaminase / tyrosine transaminase [plastid], L-tyrosine:2-oxoglutarate transaminase activity (EC 2.6.1.5)
Where:
  p-hydroxyphenylpyruvate = 4-hydroxyphenylpyruvic acid
  Homologues of transaminase / tyrosine transaminase = any of LOC112024944, LOC111986756

Members (21): LOC111986756, LOC112007462, LOC112013244, LOC112021210, LOC112024944, LOC112028645, gene-CFP56_05843, gene-CFP56_05844, gene-CFP56_08951, gene-CFP56_14013, gene-CFP56_14997, gene-CFP56_18792, gene-CFP56_18827, gene-CFP56_18830, gene-CFP56_35951, gene-CFP56_35953, gene-CFP56_47791, gene-CFP56_49216, gene-CFP56_68839, gene-CFP56_71624, gene-CFP56_73063